Ubiquinone biosynthesis in Sebaldella termitidis ATCC 33386

Genome GCF_000024405.1 (Fusobacteriota); 3 of 9 orthologous groups present.

- UbiA, 4-hydroxybenzoate polyprenyltransferase (COG0382; EC 2.5.1.39): STERM_RS09575 (WP_012861398.1, 300 aa)
- AarF, Probable protein kinase of UbiI (COG0661): STERM_RS10175 (WP_012861517.1, 586 aa)
- UbiG, 2-polyprenyl-6-hydroxyphenol methylase (COG2227; EC 2.1.1.222): STERM_RS02815 (WP_012860043.1, 259 aa), STERM_RS03345 (WP_012860149.1, 243 aa), STERM_RS04635 (WP_012860403.1, 232 aa), STERM_RS13665 (WP_012862214.1, 277 aa), STERM_RS15380 (WP_012862547.1, 426 aa), STERM_RS16145 (WP_012862696.1, 210 aa)
Not found in this genome: UbiC (COG3161), UbiD (COG0043), UbiX (COG0163), UbiH (COG0654), COQ7 (COG2941), COQ4 (COG5031)
